Lipoic acid metabolism - Dorea formicigenerans
KEGG pathway dfm00785
Organism: Dorea formicigenerans (Prokaryotes > Bacteria > Clostridia > Dorea)
Derived from the reference map by orthology, which does not show that the pathway is active here.
Class: Metabolism > Metabolism of cofactors and vitamins

Glycine cleavage system (module M00621, complete in this genome)
(1) Glycine + Lipoylprotein <=> [Protein]-S8-aminomethyldihydrolipoyllysine + CO2 (R03425, EC 1.4.4.2). Catalysed by glycine cleavage system P protein (glycine dehydrogenase) subunit 1: gcvPA (NQ560_00205), gcvPA (NQ560_11285); glycine cleavage system P protein (glycine dehydrogenase) subunit 2: gcvPB (NQ560_00210), gcvPB (NQ560_11280).
(2) [Protein]-S8-aminomethyldihydrolipoyllysine + Tetrahydrofolate <=> Dihydrolipoylprotein + 5,10-Methylenetetrahydrofolate + Ammonia (R04125, EC 2.1.2.10). Catalysed by glycine cleavage system T protein (aminomethyltransferase): gcvT (NQ560_00195).
(3) Dihydrolipoylprotein <=> Lipoylprotein. Dihydrolipoylprotein + NAD+ <=> Lipoylprotein + NADH + H+ (R03815, EC 1.8.1.4). Catalysed by dihydrolipoyl dehydrogenase: lpdA (NQ560_00220).
(4) From the substrate of step 2: Glycine + Tetrahydrofolate => Ammonia + 5,10-Methylenetetrahydrofolate. Glycine + Tetrahydrofolate + NAD+ <=> 5,10-Methylenetetrahydrofolate + Ammonia + CO2 + NADH + H+ (R01221, EC 1.4.1.27). Catalysed by glycine cleavage system P protein (glycine dehydrogenase) subunit 1: gcvPA; glycine cleavage system P protein (glycine dehydrogenase) subunit 2: gcvPB; dihydrolipoyl dehydrogenase: lpdA; glycine cleavage system T protein (aminomethyltransferase): gcvT; glycine cleavage system H protein: gcvH (NQ560_00200).

Further reactions
Enzyme N6-(dihydrolipoyl)lysine <=> Enzyme N6-(lipoyl)lysine. Enzyme N6-(dihydrolipoyl)lysine + NAD+ <=> Enzyme N6-(lipoyl)lysine + NADH + H+ (R07618, EC 1.8.1.4). Catalysed by dihydrolipoyl dehydrogenase: lpdA.

Compounds on the reference map, across all species
CO2; Ammonia; Pyruvate; Acetyl-CoA; 2-Oxoglutarate; Glycine; Thiamin diphosphate; Succinyl-CoA; Tetrahydrofolate; 3-Methyl-2-oxobutanoic acid; 5,10-Methylenetetrahydrofolate; 4-Methyl-2-oxopentanoate; 2-Oxoadipate; Glutaryl-CoA; 2-Methylpropanoyl-CoA; (S)-3-Methyl-2-oxopentanoic acid; [Protein]-S8-aminomethyldihydrolipoyllysine; Octanoyl-CoA; Lipoylprotein; Dihydrolipoate; 3-Methylbutanoyl-CoA; Dihydrolipoylprotein; 2-(alpha-Hydroxyethyl)thiamine diphosphate; 3-Carboxy-1-hydroxypropyl-ThPP; Octanoyl-[acp]; [Dihydrolipoyllysine-residue succinyltransferase] S-glutaryldihydrolipoyllysine; Octanoic acid; Enzyme N6-(lipoyl)lysine; Enzyme N6-(dihydrolipoyl)lysine; 3-Methyl-1-hydroxybutyl-ThPP; [Dihydrolipoyllysine-residue (2-methylpropanoyl)transferase] S-(3-methylbutanoyl)dihydrolipoyllysine; 2-Methyl-1-hydroxypropyl-ThPP; [Dihydrolipoyllysine-residue (2-methylpropanoyl)transferase] S-(2-methylpropanoyl)dihydrolipoyllysine; 2-Methyl-1-hydroxybutyl-ThPP; [Dihydrolipoyllysine-residue (2-methylpropanoyl)transferase] S-(2-methylbutanoyl)dihydrolipoyllysine; (S)-2-Methylbutanoyl-CoA; Lipoyl-AMP; (R)-Lipoate; [Dihydrolipoyllysine-residue succinyltransferase] S-succinyldihydrolipoyllysine; [Dihydrolipoyllysine-residue acetyltransferase] S-acetyldihydrolipoyllysine; [Glycine cleavage system H]-N6-octanoyl-L-lysine; [Lipoyl-carrier protein E2]-N6-octanoyl-L-lysine; Dihydrolipoyl-AMP; 4-Carboxy-1-hydroxybutyryl-ThPP

Modules complete in this genome
Glycine cleavage system (M00621)
Pyruvate oxidation, pyruvate => acetyl-CoA (M00307)

Related pathways
Citrate cycle (TCA cycle); Fatty acid biosynthesis; Glycine, serine and threonine metabolism; Valine, leucine and isoleucine degradation; Lysine degradation; Pyruvate metabolism
